A KEGG organism pathway
Organism: Neisseria cinerea (Prokaryotes > Bacteria > Betaproteobacteria > Neisseria)
The steps and any description are KEGG's general ones. This genome's genes are matched to them by orthology.

## Genes
- NCTC10294_00432: ABC transporter periplasmic binding protein, amino acid [K02424]
- rpoD (NCTC10294_01013): RNA polymerase sigma factor RpoD [K03086]
- NCTC10294_01304: rna polymerase sigma-54 factor rpon [K03092]

Name of this pathway: Flagellar assembly - Neisseria cinerea
KEGG pathway ncz02040
Class: Cellular Processes > Cell motility
